MapMan bin: RNA processing > mRNA silencing
Species: Panicum hallii
Database: MapMan bin assignment (PLAZA 5.0)
Identifier: 16.9
Parent bin: RNA processing
Child terms with annotated genes: RNA processing > mRNA silencing > transacting siRNA pathway (8); RNA processing > mRNA silencing > miRNA pathway (25); RNA processing > mRNA silencing > miRNA/siRNA methyltransferase (HEN1) (3)

RNA processing > mRNA silencing > transacting siRNA pathway (8):
- Pahal.1G329500
- Pahal.2G265300
- Pahal.3G292900
- Pahal.5G140900
- Pahal.5G302400
- Pahal.6G069300
- Pahal.6G069400
- Pahal.7G215000

RNA processing > mRNA silencing > miRNA pathway (25):
Pahal.3G004700, Pahal.1G406800, Pahal.9G627400, Pahal.3G236100, Pahal.9G576600, Pahal.5G092200, Pahal.9G313000, Pahal.6G270400, Pahal.4G254600, Pahal.4G027100, Pahal.3G085700, Pahal.5G092400, Pahal.1G017300, Pahal.8G005600, Pahal.4G004200, Pahal.5G114500, Pahal.9G037000, Pahal.4G247200, Pahal.4G094500, Pahal.7G317400, Pahal.1G460800, Pahal.3G319600, Pahal.1G035300, Pahal.7G255700, Pahal.5G358700

RNA processing > mRNA silencing > miRNA/siRNA methyltransferase (HEN1) (3):
Pahal.6G216575, Pahal.2G034400, Pahal.2G034100
